MapMan bin: Cell cycle organisation > cell cycle control > cyclin-dependent regulation > cyclin activities > cyclin (CYCD)
Species: Solanum lycopersicum
Database: MapMan bin assignment (PLAZA 5.0)
Identifier: 13.1.1.1.4
Parent bin: Cell cycle organisation > cell cycle control > cyclin-dependent regulation > cyclin activities

Genes assigned to this bin (15):
- cycd3c2 (D-type cyclin-2)
- LOC109118722 (putative cyclin-D7-1)
- LOC101248769 (cyclin-D2-1)
- Solyc03g006670.4
- LOC101265894 (putative cyclin-D6-1)
- Solyc11g010460.3
- LOC101263411 (cyclin-D1-1)
- cycd3c3 (D-type cyclin-3)
- cycD3 (cyclin D3.1)
- LOC101258371 (cyclin-D4-1-like)
- LOC101260027 (cyclin-D3-3)
- Solyc04g077880.1
- LOC101250674 (cyclin-D2-2-like)
- Solyc02g064900.3
- LOC101258279 (putative cyclin-D6-1)
